One subsystem of KBase model GCF_001511815.1, a genome-scale metabolic model of Streptomyces reticuli: 38 reactions and 32 genes.
The model file names no subsystems; reactions are grouped by the subsystem or pathway that their identifiers have in BiGG, VMH, KEGG or MetaCyc, so a group may be only a fragment of its pathway.

- 4 H+ + UroporphyrinogenI <-> 4 CO2 + CoproporphyrinogenI in the cytosol. Uroporphyrinogen I carboxy-lyase (EC 4.1.1.37), encoded by TUE45_RS32685. KEGG R04972.
- S-Adenosyl-L-methionine + Precorrin 2 <-> S-Adenosyl-homocysteine + H+ + Precorrin 3A in the cytosol. S-Adenosyl-L-methionine:precorrin-4 C20-methyltransferase (EC 2.1.1.130), encoded by TUE45_RS11550. KEGG R03948.
- H2O + S-Adenosyl-L-methionine + Precorrin 5 <-> S-Adenosyl-homocysteine + Acetate + 2 H+ + Precorrin 6A in the cytosol. Precorrin 5 <=> Precorrin 6X (EC 2.1.1.152), encoded by TUE45_RS36295. KEGG R05219.
- S-Adenosyl-L-methionine + Cobalt-precorrin 4 <-> S-Adenosyl-homocysteine + H+ + Cobalt-precorrin 5 in the cytosol. cobalt-precorrin-4 methyltransferase (EC 2.1.1.133), encoded by TUE45_RS11560. KEGG R05810.
- S-Adenosyl-L-methionine + Precorrin 4 <-> S-Adenosyl-homocysteine + H+ + Precorrin 5 in the cytosol. S-adenosyl-L-methionine:precorrin-4 C11 methyltransferase (EC 2.1.1.133), encoded by TUE45_RS11560. KEGG R05181.
- S-Adenosyl-L-methionine + Precorrin 3B <-> S-Adenosyl-homocysteine + 2 H+ + Precorrin 4 in the cytosol. S-Adenosyl-L-methionine:precorrin-3B C17-methyltransferase (EC 2.1.1.131), encoded by TUE45_RS11570. KEGG R05180.
- S-Adenosyl-L-methionine + Cobalt-precorrin 3 <-> S-Adenosyl-homocysteine + Cobalt-precorrin 4 in the cytosol. precorrin-3B C17-methyltransferase (EC 2.1.1.131), encoded by TUE45_RS11570. KEGG R05809.
- 2 5-Aminolevulinate -> 2 H2O + H+ + Porphobilinogen in the cytosol. 5-aminolevulinate hydro-lyase (adding 5-aminolevulinate and cyclizing; porphobilinogen-forming) (EC 4.2.1.24), encoded by TUE45_RS24625. KEGG R00036.
- H2O + 4 Porphobilinogen -> 4 NH3 + Hydroxymethylbilane in the cytosol. porphobilinogen:(4-[2-carboxyethyl]-3-[carboxymethyl]pyrrol-2-yl)methyltransferase (hydrolysing) (EC 2.5.1.61, 4.3.1.8), encoded by TUE45_RS24585 and TUE45_RS04275. KEGG R00084.
- Hydroxymethylbilane <-> H2O + UroporphyrinogenIII in the cytosol. Hydroxymethylbilane hydro-lyase(cyclizing) (EC 4.2.1.75), encoded by TUE45_RS24590 and TUE45_RS21855. KEGG R03165.
- 4 H+ + UroporphyrinogenIII <-> 4 CO2 + CoproporphyrinogenIII in the cytosol. Uroporphyrinogen-III carboxy-lyase (EC 4.1.1.37), encoded by TUE45_RS32685. KEGG R03197.
- O2 + 2 H+ + CoproporphyrinogenIII <-> 2 H2O + 2 CO2 + ProtoporphyrinogenIX in the cytosol. Coproporphyrinogen:oxygen oxidoreductase(decarboxylating) (EC 1.3.3.3), encoded by TUE45_RS15625. KEGG R03220.
- 3 O2 + 2 ProtoporphyrinogenIX <-> 6 H2O + 2 Protoporphyrin in the cytosol. Protoporphyrinogen-IX:oxygen oxidoreductase (EC 1.3.3.4), encoded by TUE45_RS32730. KEGG R03222.
- Protoporphyrin + Fe2+ <-> Heme + 2 H+ in the cytosol. protoheme ferro-lyase (protoporphyrin-forming) (EC 4.99.1.1), encoded by TUE45_RS31400. KEGG R00310.
- H2O + Heme + Farnesyldiphosphate <-> PPi + H+ + hemeO in the cytosol. protoheme IX farnesyltransferase (EC 2.5.1.-), encoded by TUE45_RS12010. KEGG R07411.
- H+ + L-Threonine phosphate -> CO2 + (R)-1-Aminopropan-2-yl phosphate in the cytosol. L-threonine-O-3-phosphate carboxy-lyase (EC 4.1.1.81), encoded by TUE45_RS11585. KEGG R06530.
- ATP + (R)-1-Aminopropan-2-yl phosphate + Adenosylcobyric acid <-> ADP + Phosphate + H+ + Adenosyl cobinamide phosphate in the cytosol. adenosylcobyric acid:(R)-1-aminopropan-2-yl phosphate ligase (EC 6.3.1.10), encoded by TUE45_RS11520. KEGG R06529.
- ATP + Adenosyl cobinamide <-> ADP + H+ + Adenosyl cobinamide phosphate in the cytosol. Adenosyl cobinamide kinase (EC 2.7.1.156), encoded by TUE45_RS13375. KEGG R05221.
- GTP + Adenosyl cobinamide phosphate <-> PPi + H+ + Adenosylcobinamide-GDP in the cytosol. Adenosyl cobinamide phosphate guanyltransferase (EC 2.7.7.62), encoded by TUE45_RS13375. KEGG R05222.
- alpha-Ribazole + Adenosylcobinamide-GDP <-> H+ + GMP + Calomide in the cytosol. Adenosylcobalamin 5'-phosphate synthase (EC 2.7.8.26), encoded by TUE45_RS13405. KEGG R05223.
- GTP + Adenosyl cobinamide <-> GDP + H+ + Adenosyl cobinamide phosphate in the cytosol. rxn04413 (EC 2.7.1.156), encoded by TUE45_RS13375. KEGG R06558.
- 5-Aminolevulinate <-> L-Glutamate1-semialdehyde in the cytosol. (S)-4-Amino-5-oxopentanoate 4,5-aminomutase (EC 5.4.3.8), encoded by TUE45_RS24970. KEGG R02272.
- NADPH + H+ + L-Glutamyl-tRNA-Glu <-> NADP + L-Glutamate1-semialdehyde + tRNA-Glu in the cytosol. L-glutamate-semialdehyde: NADP+ oxidoreductase(L-glutamyl-tRNA(Glu)-forming) (EC 1.2.1.70), encoded by TUE45_RS24580. KEGG R04109.
- ATP + L-Glutamate + tRNA-Glu -> PPi + AMP + H+ + L-Glutamyl-tRNA-Glu in the cytosol. L-Glutamate:tRNA(Glu) ligase (AMP-forming) (EC 6.1.1.17, 6.1.1.24), encoded by TUE45_RS29840. KEGG R05578.
- 2 H+ + Cobalt-precorrin 8 <-> Cobyrinate in the cytosol. precorrin-8X methylmutase (EC 5.4.1.2, 5.4.99.60), encoded by TUE45_RS11575. KEGG R05814.
- FMNH2 + 2 Cob(II)yrinate diamide <-> FMN + 3 H+ + 2 Cob(I)yrinate diamide in the cytosol. cob(II)yrinic acid-a,c-diamide:FMN oxidoreductase (EC 1.16.8.1), encoded by TUE45_RS09760. KEGG R05218.
- ATP + H+ + Cob(I)yrinate diamide <-> Triphosphate + Adenosyl cobyrinate diamide in the cytosol. ATP:cob(I)yrinic acid-a,c-diamide Cobeta-adenosyltransferase (EC 2.5.1.17), encoded by TUE45_RS11540. KEGG R05220.
- ATP + H+ + Cobinamide <-> Triphosphate + Adenosyl cobinamide in the cytosol. ATP:cobinamide Cobeta-adenosyltransferase (EC 2.5.1.17), encoded by TUE45_RS11540. KEGG R07268.
- 1-Aminopropan-2-ol + Adenosylcobyric acid <-> H2O + Adenosyl cobinamide in the cytosol. adenosylcobinamide amidohydrolase (EC 3.5.1.90), encoded by TUE45_RS37000. KEGG R05226.
- ATP + 1-Aminopropan-2-ol + Adenosylcobyric acid <-> ADP + Phosphate + H+ + Adenosyl cobinamide in the cytosol. adenosylcobyric acid:(R)-1-aminopropan-2-ol ligase (ADP-forming) (EC 6.3.1.10), encoded by TUE45_RS11520. KEGG R07302.
- 4 H2O + 4 ATP + 4 L-Glutamine + Adenosyl cobyrinate diamide <-> 4 ADP + 4 Phosphate + 4 L-Glutamate + 4 H+ + Adenosylcobyric acid in the cytosol. adenosylcobyric acid synthase (glutamine-hydrolysing) (EC 6.3.5.10), encoded by TUE45_RS11525. KEGG R05225.
- O2 + 4 H+ + 4 Fe2+ <-> 2 H2O + 4 fe3 in the cytosol. Fe(II):oxygen oxidoreductase (EC 1.16.3.1), encoded by TUE45_RS30825 and TUE45_RS36260 and TUE45_RS03245. KEGG R00078.
- Nicotinate ribonucleotide + Dimethylbenzimidazole <-> H+ + Niacin + alpha-Ribazole 5'-phosphate in the cytosol. Nicotinate-nucleotide:dimethylbenzimidazole phospho-D-ribosyltransferase (EC 2.4.2.21), encoded by TUE45_RS13385 and TUE45_RS09760. KEGG R04148.
- H2O + alpha-Ribazole 5'-phosphate -> Phosphate + alpha-Ribazole in the cytosol. alpha-ribazole 5-phosphate phosphatase (EC 3.1.3.73), encoded by TUE45_RS06275. KEGG R04594.
- 3 H+ + Precorrin 8 <-> Hydrogenobyrinate in the cytosol. Precorrin 8X 11,12-methylmutase (EC 5.4.1.2, 5.4.99.61), encoded by TUE45_RS11575. KEGG R05177.
- NAD + Precorrin 2 -> NADH + 2 H+ + Sirohydrochlorin in the cytosol. S-Adenosyl-L-methionine:uroporphyrin-III C-methyltransferase (EC 1.3.1.76), no gene assigned. KEGG R03947.
- Co2+ + Sirohydrochlorin <-> 2 H+ + Cobalt-precorrin 2 in the cytosol. sirohydrochlorin cobalt-lyase (EC 4.99.1.3), encoded by TUE45_RS11580. KEGG R05807.
- Sirohydrochlorin + Fe2+ -> 2 H+ + Siroheme in the cytosol. S-Adenosyl-L-methionine:uroporphyrin-III C-methyltransferase (EC 4.99.1.4), no gene assigned. KEGG R02864.

Genes: TUE45_RS36295, TUE45_RS32685, TUE45_RS11560, TUE45_RS11520, TUE45_RS11550, TUE45_RS24585, TUE45_RS04275, TUE45_RS24590, TUE45_RS21855, TUE45_RS11540, TUE45_RS29840, TUE45_RS24625, TUE45_RS11585, TUE45_RS13375, TUE45_RS24970, TUE45_RS11525, TUE45_RS11575, TUE45_RS12010, TUE45_RS11580, TUE45_RS09760, TUE45_RS06275, TUE45_RS15625, TUE45_RS13405, TUE45_RS32730, TUE45_RS11570, TUE45_RS37000, TUE45_RS30825, TUE45_RS36260, TUE45_RS03245, TUE45_RS13385, TUE45_RS24580, TUE45_RS31400

Subsystem: Porphyrin and chlorophyll metabolism